Arginine biosynthesis - Desulfobulbus propionicus
KEGG pathway dpr00220
Organism: Desulfobulbus propionicus (Prokaryotes > Bacteria > Thermodesulfobacteriota > Desulfobulbus)
Derived from the reference map by orthology, which does not show that the pathway is active here.
Class: Metabolism > Amino acid metabolism

Ornithine biosynthesis, glutamate => ornithine (module M00028, complete in this genome):
(1) L-Glutamate => N-Acetyl-L-glutamate. Acetyl-CoA + L-Glutamate <=> CoA + N-Acetyl-L-glutamate (R00259, EC 2.3.1.1). Catalysed by amino-acid N-acetyltransferase: Despr_1942; glutamate N-acetyltransferase / amino-acid N-acetyltransferase: N-acetylglutamate synthase (Despr_1673).
(2) N-Acetyl-L-glutamate => N-Acetyl-L-glutamate 5-phosphate. ATP + N-Acetyl-L-glutamate <=> ADP + N-Acetyl-L-glutamate 5-phosphate (R02649, EC 2.7.2.8). Catalysed by acetylglutamate kinase: Despr_0514.
(3) N-Acetyl-L-glutamate 5-phosphate => N-Acetyl-L-glutamate 5-semialdehyde. N-Acetyl-L-glutamate 5-semialdehyde + Orthophosphate + NADP+ <=> N-Acetyl-L-glutamate 5-phosphate + NADPH + H+ (R03443, EC 1.2.1.38). Catalysed by N-acetyl-gamma-glutamyl-phosphate reductase: Despr_0946.
(4) N-Acetyl-L-glutamate 5-semialdehyde => N-Acetylornithine. N-Acetylornithine + 2-Oxoglutarate <=> N-Acetyl-L-glutamate 5-semialdehyde + L-Glutamate (R02283, EC 2.6.1.11). Catalysed by acetylornithine/N-succinyldiaminopimelate aminotransferase: Despr_0515.
(5) N-Acetylornithine <=> L-Ornithine. N-Acetylornithine + L-Glutamate <=> L-Ornithine + N-Acetyl-L-glutamate (R02282, EC 2.3.1.35). Catalysed by glutamate N-acetyltransferase / amino-acid N-acetyltransferase: N-acetylglutamate synthase.

Arginine biosynthesis, ornithine => arginine (module M00844, complete in this genome):
(1) Carbamoyl phosphate + L-Ornithine => L-Citrulline. Carbamoyl phosphate + L-Ornithine <=> Orthophosphate + L-Citrulline (R01398, EC 2.1.3.3). Catalysed by ornithine carbamoyltransferase: Despr_0517.
(2) L-Citrulline + L-Aspartate => N-(L-Arginino)succinate. ATP + L-Citrulline + L-Aspartate <=> AMP + Diphosphate + N-(L-Arginino)succinate (R01954, EC 6.3.4.5). Catalysed by argininosuccinate synthase: Despr_0518.
(3) N-(L-Arginino)succinate => L-Arginine + Fumarate. N-(L-Arginino)succinate <=> Fumarate + L-Arginine (R01086, EC 4.3.2.1). Catalysed by argininosuccinate lyase: Despr_0519.

Ornithine-ammonia cycle (module M00978, partly present):
(1) Ammonia => L-Glutamine. ATP + L-Glutamate + Ammonia <=> ADP + Orthophosphate + L-Glutamine (R00253, EC 6.3.1.2). Catalysed by glutamine synthetase: Despr_0373.
(2) L-Glutamine => Carbamoyl phosphate. 2 ATP + L-Glutamine + HCO3- + H2O <=> 2 ADP + Orthophosphate + L-Glutamate + Carbamoyl phosphate (R00575, EC 6.3.5.5). Catalysed by carbamoyl-phosphate synthase large subunit: Despr_0929, Despr_3296; carbamoyl-phosphate synthase small subunit: Despr_0928.
(3) Carbamoyl phosphate => L-Citrulline. Reaction R01398 (Despr_0517), as in step 1 of module M00844.
(4) L-Citrulline => N-(L-Arginino)succinate. Reaction R01954 (Despr_0518), as in step 2 of module M00844.
(5) N-(L-Arginino)succinate => L-Arginine. Reaction R01086 (Despr_0519), as in step 3 of module M00844.
(6) L-Arginine => CO2 + Ammonia. Reaction R13308. No gene is listed for this step.

Further reactions:
  L-Glutamate <=> Ammonia. L-Glutamate + NADP+ + H2O <=> 2-Oxoglutarate + Ammonia + NADPH + H+ (R00248, EC 1.4.1.4). Catalysed by glutamate dehydrogenase (NADP+): Despr_2778.
  L-Glutamine => Ammonia. L-Glutamine + H2O <=> L-Glutamate + Ammonia (R00256, EC 6.3.5.5). Catalysed by carbamoyl-phosphate synthase large subunit: Despr_0929, Despr_3296; carbamoyl-phosphate synthase small subunit: Despr_0928.
  2-Oxoglutarate => L-Glutamate. L-Alanine + 2-Oxoglutarate <=> Pyruvate + L-Glutamate (R00258, EC 2.6.1.2). Catalysed by alanine-synthesizing transaminase: Despr_0922.
  2-Oxoglutarate => L-Glutamate. L-Aspartate + 2-Oxoglutarate <=> Oxaloacetate + L-Glutamate (R00355, EC 2.6.1.1). Catalysed by aspartate aminotransferase: Despr_0862; aspartate aminotransferase: Despr_1050.

Other genes on the map:
  Despr_1530: hypothetical protein [K05826]

Compounds on the reference map, across all species:
CO2; Ammonia; L-Glutamate; 2-Oxoglutarate; L-Aspartate; L-Arginine; L-Glutamine; L-Ornithine; Urea; Fumarate; Carbamoyl phosphate; L-Citrulline; N-Acetylornithine; N-Acetyl-L-glutamate; Urea-1-carboxylate; N-Acetyl-L-glutamate 5-semialdehyde; N-(L-Arginino)succinate; N-Acetyl-L-glutamate 5-phosphate; N-Acetyl-L-citrulline; LysW-L-glutamate; LysW-L-glutamyl 5-phosphate; LysW-L-glutamate 5-semialdehyde; LysW-L-ornithine

Modules complete in this genome:
  Ornithine biosynthesis, glutamate => ornithine (M00028)
  Arginine biosynthesis, ornithine => arginine (M00844)

Related pathways:
  Citrate cycle (TCA cycle); Pyrimidine metabolism; Alanine, aspartate and glutamate metabolism; Arginine and proline metabolism; D-Amino acid metabolism; Nitrogen metabolism
